Pathway: Novobiocin biosynthesis - Acinetobacter pseudolwoffii XMC5X702
KEGG pathway apse00401
Organism: Acinetobacter pseudolwoffii XMC5X702 (Prokaryotes > Bacteria > other Gammaproteobacteria > Moraxellales)
Projected from a reference pathway through KEGG orthologs, so not all of it need apply to this organism.
Only part of this genome's gene assignments is listed here.
Class: Metabolism > Biosynthesis of other secondary metabolites

Reactions
  L-Tyrosine <=> 3-(4-Hydroxyphenyl)pyruvate. L-Tyrosine + 2-Oxoglutarate <=> 3-(4-Hydroxyphenyl)pyruvate + L-Glutamate (R00734, EC 2.6.1.9). Catalysed by histidinol-phosphate aminotransferase: hisC (LDO52_05040), hisC (LDO52_11460).
